Pathway: Penicillin and cephalosporin biosynthesis - Spirosoma linguale
KEGG pathway sli00311
Organism: Spirosoma linguale (Prokaryotes > Bacteria > Bacteroidota > Spirosoma)
Projected from a reference pathway through KEGG orthologs, so not all of it need apply to this organism.
Class: Metabolism > Biosynthesis of other secondary metabolites

Penicillins (Penams) and cephalosporins (cephems) are beta-lactam antibiotics containing 6-aminopenicillanate (6-APA) and 7-aminocephalosporanate (7-ACA) nuclei, respectively. 6-APA and 7-ACA are key intermediates for a variety of semisynthetic penicillin and cephalosporin derivatives. Penicillins are produced only by fungi, while cephalosporins (including cephamycins) are produced by fungi and bacteria. Both antibiotics are synthesized from L-2-aminoadipate, L-cysteine and L-valine through a common pathway. It starts with the condensation of these three amino acids by the non-ribosomal peptide synthetase to form the tripeptide delta-(L-2-aminoadipyl)-L-cysteinyl-D-valine (ACV). The linear ACV tripeptide is then converted to bicyclic isopenicillin N by isopenicillin N synthase, in which the beta-lactam ring is formed. Isopenicillin N is the branch point of penicillin and cephalosporin pathways.

Reactions
Cephalosporin C => Deacetylcephalosporin C. Cephalosporin C + H2O <=> Deacetylcephalosporin C + Acetate (R03062, EC 3.1.1.41). Catalysed by cephalosporin-C deacetylase: Slin_2229.
Penicillin => 6-Aminopenicillanate. Penicillin + H2O <=> Carboxylate + 6-Aminopenicillanate (R02170, EC 3.5.1.11). Catalysed by penicillin G amidase: Slin_0038, Slin_5658.
Penicillin => Penicilloic acid. Penicillin + H2O <=> Penicilloic acid (R06363, EC 3.5.2.6). Catalysed by beta-lactamase class A: Slin_3334.
